Urea cycle in Paenibacillus contaminans

Class: Nitrogen metabolism. Proteins placed by automatic annotation (unreviewed entries).

Sub-pathway: L-ornithine and urea from L-arginine
Step 1 of 1: arginase (EC 3.5.3.1). Genes: rocF (DQG23_05745, A0A329MR28)
  L-arginine + H2O = urea + L-ornithine [RHEA:20569]
